Selenocysteinyl-tRNA(Sec) biosynthesis in Blastomyces percursus

Class: Aminoacyl-tRNA biosynthesis. Proteins placed by automatic annotation (unreviewed entries).

Other members. Genes: ACJ73_01343 (A0A1J9RI03)
